Carbohydrates and related molecules in Moorea producens PAL 8 15 08 1
Subsystem of EMBL GEMs Moorea producens PAL 8 15 08 1, a genome-scale metabolic model of Moorea producens PAL 8 15 08 1. It holds 7 reactions and 3 genes.
The model file names no subsystems; reactions are grouped by the subsystem or pathway that their identifiers have in BiGG, VMH, KEGG or MetaCyc, so a group may be only a fragment of its pathway.

- H2O + NAD+ + Propanal -> 2 H+ + NADH + Propionate (n-C3:0) in the cytosol. Aldehyde dehydrogenase  propanal  NAD, encoded by WP_070392225.1.
- H2O + NAD+ + Aminoacetaldehyde -> Glycine + H+ + NADH in the cytosol. Aldehyde dehydrogenase  aminoacetaldehyde  NAD, encoded by WP_070392225.1.
- H2O + NAD+ + Hexanal -> 2 H+ + Hexanoate (n-C6:0) + NADH in the cytosol. Aldehyde dehydrogenase  hexanal  NAD (EC 1.2.1.3, 1.2.1.36, 1.2.1.48), encoded by WP_070392225.1.
- H2O + Cellobiose -> 2 D-Glucose in the extracellular space. Beta glucosidase  cellobiose (EC 3.2.1.21, 3.2.1.74), encoded by WP_070394943.1.
- H2O + Alpha Methyl D glucoside -> D-Glucose + Methanol in the extracellular space. Beta glucosidase  methyl alpha D glucoside (EC 3.2.1.21), encoded by WP_070394943.1.
- H2O + Beta Methylglucoside -> D-Glucose + Methanol in the extracellular space. Beta glucosidase (EC 3.2.1.21), encoded by WP_070394943.1.
- H2O + Formamide -> Formate + Ammonium in the cytosol. FORAMD (EC 3.5.1.49), encoded by WP_070395481.1.